Streptococcus dysgalactiae subsp. equisimilis MGCS36083
=======================================================

Carbohydrate-active enzymes of this genome, by CAZy family (locus or protein name [GenBank protein]).
Taxonomy ID: 119602
Lineage: cellular organisms; Bacteria; Bacillati; Bacillota; Bacilli; Lactobacillales; Streptococcaceae; Streptococcus; Streptococcus dysgalactiae group; Streptococcus dysgalactiae
Glycoside Hydrolases (GH) in 33 proteins; GlycosylTransferases (GT) in 17 proteins; Polysaccharide Lyases (PL) in 2 proteins; Carbohydrate Esterases (CE) in 2 proteins; Carbohydrate-Binding Modules (CBM) in 8 proteins

GH1 (3): MGCS36083_02856 (Bglb_1) [WEQ78687.1]; MGCS36083_03384 (Bglb_2) [WEQ78946.1]; MGCS36083_01282 (BglA) [WEQ77944.1]
GH2 (2): MGCS36083_03016 [WEQ78765.1]; MGCS36083_03364 (LacZ) [WEQ78936.1]
GH3 (1): MGCS36083_03002 [WEQ78758.1]
GH13 (5): MGCS36083_00746 [WEQ77696.1]; MGCS36083_00534 (DexB) [WEQ77600.1]; MGCS36083_01210 (AmyS) [WEQ77909.1]; MGCS36083_04236 (TreC) [WEQ79347.1]; MGCS36083_03848 [WEQ79162.1]
GH23 (1): MGCS36083_02166 [WEQ78368.1]
GH25 (2): MGCS36083_01880 [WEQ78230.1]; MGCS36083_01350 [WEQ77977.1]
GH32 (1): MGCS36083_03794 (ScrB) [WEQ79135.1]
GH35 (1): MGCS36083_01476 (BgA) [WEQ78036.1]
GH38 (1): MGCS36083_03392 (MngB) [WEQ78950.1]
GH73 (3): MGCS36083_01750 [WEQ78167.1]; MGCS36083_01752 [WEQ78168.1]; MGCS36083_03712 [WEQ79094.1]
GH77 (1): MGCS36083_02802 (MalQ) [WEQ78661.1]
GH84 (1): MGCS36083_03386 [WEQ78947.1]
GH88 (1): MGCS36083_01414 (UgL) [WEQ78006.1]
GH92 (1): MGCS36083_03380 [WEQ78944.1]
GH125 (1): MGCS36083_03390 [WEQ78949.1]
GHnc (4): MGCS36083_04402 [WEQ79427.1]; MGCS36083_02208 (IsP) [WEQ78388.1]; MGCS36083_03778 (Isp2) [WEQ79127.1]; MGCS36083_00642 [WEQ77653.1]
GT2 (5): MGCS36083_01378 [WEQ77991.1]; MGCS36083_01632 (RgpE) [WEQ78111.1]; MGCS36083_01198 (WcaA) [WEQ77904.1]; MGCS36083_01626 (RgpB) [WEQ78108.1]; MGCS36083_01636 [WEQ78113.1]
GT4 (4): MGCS36083_01624 (RgpA) [WEQ78107.1]; MGCS36083_01642 [WEQ78116.1]; MGCS36083_01212 [WEQ77910.1]; MGCS36083_01214 [WEQ77911.1]
GT5 (1): MGCS36083_01562 (GlgA) [WEQ78076.1]
GT28 (1): MGCS36083_03222 (MurG) [WEQ78867.1]
GT35 (1): MGCS36083_02800 (GlgP) [WEQ78660.1]
GT51 (3): MGCS36083_03504 (Pbp1A) [WEQ78994.1]; MGCS36083_04174 (Pbp2A) [WEQ79318.1]; MGCS36083_00312 (Pbp1B) [WEQ77494.1]
GT119 (2): MGCS36083_01510 (RodA) [WEQ78052.1]; MGCS36083_01364 (FtsW) [WEQ77984.1]
PL12 (1): MGCS36083_01406 [WEQ78002.1]
CE4 (1): MGCS36083_03042 [WEQ78778.1]
CE9 (1): MGCS36083_03570 (NagA) [WEQ79026.1]
CBM34+GH13 (1): MGCS36083_02822 (AmyB) [WEQ78671.1]
CBM41+CBM41+CBM48+GH13 (1): MGCS36083_00536 (Pula_1) [WEQ77601.1]
CBM41+CBM48+GH13 (1): MGCS36083_01554 (Pula_2) [WEQ78072.1]
CBM48+GH13 (1): MGCS36083_01556 (GlgB) [WEQ78073.1]
CBM50 (1): MGCS36083_01108 (LysM) [WEQ77865.1]
CBM70+PL8 (1): MGCS36083_01426 (HylB) [WEQ78012.1]